Organism: Vaccinium macrocarpon
Source: MapMan bin assignment (PLAZA 5.0)

Genes assigned to this bin (1):
- vmacro07459

MapMan bin: RNA processing > RNA surveillance > mRNA deadenylation-dependent decay > mRNA deadenylation > CCR4-NOT complex > deadenylase component CAF1
Identifier: 16.4.2.1.2.2
Parent bin: RNA processing > RNA surveillance > mRNA deadenylation-dependent decay > mRNA deadenylation > CCR4-NOT complex
